# Glycolysis / Gluconeogenesis - Erysipelothrix rhusiopathiae Fujisawa
KEGG pathway erh00010
Organism: Erysipelothrix rhusiopathiae Fujisawa (Prokaryotes > Bacteria > other Bacillota > Erysipelothrix)
Genes are placed on KEGG's reference pathway by orthology. The organism may not use every step.
Class: Metabolism > Carbohydrate metabolism

[Glycolysis (Embden-Meyerhof pathway), glucose => pyruvate (module M00001, complete in this genome)]
1) alpha-D-Glucose => alpha-D-Glucose 6-phosphate. ATP + alpha-D-Glucose <=> ADP + alpha-D-Glucose 6-phosphate (R01786, EC 2.7.1.2). Catalysed by glucokinase: glk.1 (ERH_0239), glk.2 (ERH_1009).
2) alpha-D-Glucose 6-phosphate <=> D-Fructose 6-phosphate (R13199, EC 5.3.1.9). Catalysed by glucose-6-phosphate isomerase: pgi (ERH_0099).
3) D-Fructose 6-phosphate => D-Fructose 1,6-bisphosphate. ATP + D-Fructose 6-phosphate <=> ADP + D-Fructose 1,6-bisphosphate (R00756, EC 2.7.1.11). Catalysed by 6-phosphofructokinase 1: pfkA (ERH_1011); ATP-dependent phosphofructokinase / diphosphate-dependent phosphofructokinase: ERH_1051.
4) D-Fructose 1,6-bisphosphate <=> Glycerone phosphate + D-Glyceraldehyde 3-phosphate (R01068, EC 4.1.2.13). Catalysed by fructose-bisphosphate aldolase, class II: fba (ERH_1632).
5) Glycerone phosphate <=> D-Glyceraldehyde 3-phosphate. D-Glyceraldehyde 3-phosphate <=> Glycerone phosphate (R01015, EC 5.3.1.1). Catalysed by triosephosphate isomerase (TIM): tpiA (ERH_1335).
6) D-Glyceraldehyde 3-phosphate <=> 3-Phospho-D-glyceroyl phosphate. D-Glyceraldehyde 3-phosphate + Orthophosphate + NAD+ <=> 3-Phospho-D-glyceroyl phosphate + NADH + H+ (R01061, EC 1.2.1.12). Catalysed by glyceraldehyde 3-phosphate dehydrogenase (phosphorylating): gapA (ERH_1534).
7) 3-Phospho-D-glyceroyl phosphate <=> 3-Phospho-D-glycerate. ATP + 3-Phospho-D-glycerate <=> ADP + 3-Phospho-D-glyceroyl phosphate (R01512, EC 2.7.2.3). Catalysed by phosphoglycerate kinase: pgk (ERH_1336).
8) 3-Phospho-D-glycerate <=> 2-Phospho-D-glycerate. 2-Phospho-D-glycerate <=> 3-Phospho-D-glycerate (R01518, EC 5.4.2.11). Catalysed by 2,3-bisphosphoglycerate-dependent phosphoglycerate mutase: gpmA (ERH_0457).
9) 2-Phospho-D-glycerate <=> Phosphoenolpyruvate. 2-Phospho-D-glycerate <=> Phosphoenolpyruvate + H2O (R00658, EC 4.2.1.11). Catalysed by enolase 1/2/3: eno (ERH_1334).
10) Phosphoenolpyruvate => Pyruvate. ATP + Pyruvate <=> ADP + Phosphoenolpyruvate (R00200, EC 2.7.1.40). Catalysed by pyruvate kinase: pyk (ERH_1010).

[Pyruvate oxidation, pyruvate => acetyl-CoA (module M00307, complete in this genome)]
1) Pyruvate + Thiamin diphosphate => 2-(alpha-Hydroxyethyl)thiamine diphosphate. Pyruvate + Thiamin diphosphate <=> 2-(alpha-Hydroxyethyl)thiamine diphosphate + CO2 (R00014, EC 1.2.4.1). Catalysed by pyruvate dehydrogenase E1 component subunit alpha: pdhA.1 (ERH_0438), pdhA.2 (ERH_1410); pyruvate dehydrogenase E1 component subunit beta: pdhB.1 (ERH_0439), pdhB.2 (ERH_1409).
2) 2-(alpha-Hydroxyethyl)thiamine diphosphate + Enzyme N6-(lipoyl)lysine <=> [Dihydrolipoyllysine-residue acetyltransferase] S-acetyldihydrolipoyllysine + Thiamin diphosphate (R03270, EC 1.2.4.1). Catalysed by pyruvate dehydrogenase E1 component subunit alpha: pdhA.1, pdhA.2; pyruvate dehydrogenase E1 component subunit beta: pdhB.1, pdhB.2.
3) [Dihydrolipoyllysine-residue acetyltransferase] S-acetyldihydrolipoyllysine <=> Acetyl-CoA + Enzyme N6-(dihydrolipoyl)lysine. Acetyl-CoA + Enzyme N6-(dihydrolipoyl)lysine <=> CoA + [Dihydrolipoyllysine-residue acetyltransferase] S-acetyldihydrolipoyllysine (R02569, EC 2.3.1.12). Catalysed by pyruvate dehydrogenase E2 component (dihydrolipoyllysine-residue acetyltransferase): pdhC.1 (ERH_0440), pdhC.2 (ERH_1408).
Alternative to steps 1-3: Pyruvate => Acetyl-CoA. Pyruvate + CoA + NAD+ <=> Acetyl-CoA + CO2 + NADH + H+ (R00209, EC 1.2.1.104). Catalysed by pyruvate dehydrogenase E1 component subunit alpha: pdhA.1, pdhA.2; pyruvate dehydrogenase E1 component subunit beta: pdhB.1, pdhB.2; dihydrolipoyl dehydrogenase: pdhD.1 (ERH_0441), pdhD.2 (ERH_1407); pyruvate dehydrogenase E2 component (dihydrolipoyllysine-residue acetyltransferase): pdhC.1, pdhC.2.
4) Enzyme N6-(dihydrolipoyl)lysine <=> Enzyme N6-(lipoyl)lysine. Enzyme N6-(dihydrolipoyl)lysine + NAD+ <=> Enzyme N6-(lipoyl)lysine + NADH + H+ (R07618, EC 1.8.1.4). Catalysed by dihydrolipoyl dehydrogenase: pdhD.1, pdhD.2.

[Further reactions]
alpha-D-Glucose <=> beta-D-Glucose (R01602, EC 5.1.3.3). Catalysed by aldose 1-epimerase: galM (ERH_1081).
beta-D-Glucose => beta-D-Glucose 6-phosphate. ATP + beta-D-Glucose <=> ADP + beta-D-Glucose 6-phosphate (R01600, EC 2.7.1.2). Catalysed by glucokinase: glk.1, glk.2.
alpha-D-Glucose 6-phosphate <=> beta-D-Glucose 6-phosphate (R02739, EC 5.3.1.9). Catalysed by glucose-6-phosphate isomerase: pgi.
alpha-D-Glucose 6-phosphate <=> beta-D-Fructose 6-phosphate (R02740, EC 5.3.1.9). Catalysed by glucose-6-phosphate isomerase: pgi.
D-Fructose 6-phosphate <=> D-Fructose 1,6-bisphosphate. Diphosphate + D-Fructose 6-phosphate <=> Orthophosphate + D-Fructose 1,6-bisphosphate (R00764, EC 2.7.1.90). Catalysed by ATP-dependent phosphofructokinase / diphosphate-dependent phosphofructokinase: ERH_1051.
Pyruvate <=> Phosphoenolpyruvate. ATP + Pyruvate + Orthophosphate <=> AMP + Phosphoenolpyruvate + Diphosphate (R00206, EC 2.7.9.1). Catalysed by pyruvate, orthophosphate dikinase: ppdK (ERH_1363).
Acetaldehyde <=> Acetate. Acetaldehyde + NAD+ + H2O <=> Acetate + NADH + H+ (R00710, EC 1.2.1.3). Catalysed by aldehyde dehydrogenase (NAD+): aldH (ERH_1664).
(S)-Lactate <=> Pyruvate. (S)-Lactate + NAD+ <=> Pyruvate + NADH + H+ (R00703, EC 1.1.1.27). Catalysed by L-lactate dehydrogenase: ldh (ERH_0086).
Ethanol <=> Acetaldehyde. Ethanol + NAD+ <=> Acetaldehyde + NADH + H+ (R00754, EC 1.1.1.1). Catalysed by acetaldehyde dehydrogenase / alcohol dehydrogenase: ERH_1346.
D-Glucose 1-phosphate <=> alpha-D-Glucose 6-phosphate (R00959, EC 5.4.2.2). Catalysed by phosphoglucomutase: ERH_1579.
D-Glucose => alpha-D-Glucose 6-phosphate. Protein N(pi)-phospho-L-histidine + D-Glucose <=> Protein histidine + alpha-D-Glucose 6-phosphate (R02738, EC 2.7.1.199). Catalysed by sugar PTS system EIIA component: crr (ERH_0256), ERH_0680; glucose PTS system EIICB or EIICBA component: ptsG.3 (ERH_0255); maltose/glucose PTS system EIICB component: ptsG.1 (ERH_0020); glucose PTS system EIICBA or EIICB component: ptsG.2 (ERH_0222).
Salicin => Salicin 6-phosphate. Protein N(pi)-phospho-L-histidine + Salicin <=> Protein histidine + Salicin 6-phosphate (R04394, EC 2.7.1.-). Catalysed by sugar PTS system EIIA component: crr, ERH_0680.
Salicin 6-phosphate => beta-D-Glucose 6-phosphate. Salicin 6-phosphate + H2O <=> Salicyl alcohol + beta-D-Glucose 6-phosphate (R05134, EC 3.2.1.86). Catalysed by 6-phospho-beta-glucosidase: celF (ERH_0399); 6-phospho-beta-glucosidase: ERH_0237.
Arbutin => Arbutin 6-phosphate. Protein N(pi)-phospho-L-histidine + Arbutin <=> Protein histidine + Arbutin 6-phosphate (R05132, EC 2.7.1.-). Catalysed by sugar PTS system EIIA component: crr, ERH_0680.
Arbutin 6-phosphate => beta-D-Glucose 6-phosphate. Arbutin 6-phosphate + H2O <=> Hydroquinone + beta-D-Glucose 6-phosphate (R05133, EC 3.2.1.86). Catalysed by 6-phospho-beta-glucosidase: celF; 6-phospho-beta-glucosidase: ERH_0237.

[Modules complete in this genome]
Glycolysis, core module involving three-carbon compounds (M00002)
Glycolysis (Embden-Meyerhof pathway), glucose => pyruvate (M00001)
Pyruvate oxidation, pyruvate => acetyl-CoA (M00307)
